A KEGG organism pathway
Organism: Borreliella sinica (Prokaryotes > Bacteria > Spirochaetota > Borreliella)
The steps and any description are KEGG's general ones. This genome's genes are matched to them by orthology.
Only part of this genome's gene assignments is listed here.

## Genes
secA (QIA41_03530): preprotein translocase subunit SecA [K03070; EC 7.4.2.8]
secE (QIA41_02330): preprotein translocase subunit SecE [K03073]
secG (QIA41_04010): preprotein translocase subunit SecG [K03075]
secY (QIA41_01780): preprotein translocase subunit SecY [K03076]
ffh (QIA41_00770): signal recognition particle subunit SRP54 [K03106; EC 3.6.5.4]
ftsY (QIA41_03900): fused signal recognition particle receptor [K03110]
yajC (QIA41_00985): preprotein translocase subunit YajC [K03210]
yidC (QIA41_02075): YidC/Oxa1 family membrane protein insertase [K03217]
QIA41_02630: ATP-binding cassette domain-containing protein [K10823]

Name of this pathway: Quorum sensing - Borreliella sinica
KEGG pathway bsin02024
Class: Cellular Processes > Cellular community - prokaryotes

Quorum sensing (QS) is a regulatory system that allows bacteria to share information about cell density and adjust gene expression accordingly. All QS bacteria produce and release chemical signal molecules called autoinducers (AIs) that increase in concentration as a function of cell density. The most commonly studied AIs belong to one of the following three categories: acylated homoserine lactones, also referred to as AI-1, used by Gram-negative bacteria; peptide signals, used by Gram-positive bacteria; and AI-2, used by both Gram-negative and Gram-positive bacteria. QS can be divided into at least 4 steps: production of AIs by the bacterial cell; release of AIs, either actively or passively, into the surrounding environment; recognition of AIs by specific receptors; and leading to changes in gene regulation once they exceed a threshold concentration. The processes controlled by QS include virulence, competence, conjugation, antibiotic production, motility, sporulation, and biofilm formation.
